Organism: Legionella worsleiensis. Proteins placed by automatic annotation (unreviewed entries).

Member: enoyl-[acyl-carrier-protein] reductase (NADH) (EC 1.3.1.9). Genes: Lwor_0847 (A0A0W1AII5)
  a 2,3-saturated acyl-[ACP] + NAD(+) = a (2E)-enoyl-[ACP] + NADH + H(+) [RHEA:10240]
Member: beta-ketoacyl-[acyl-carrier-protein] synthase III (EC 2.3.1.180). Genes: fabH (Lwor_0738, A0A0W1AJD4)
  malonyl-[ACP] + acetyl-CoA + H(+) = 3-oxobutanoyl-[ACP] + CO2 + CoA [RHEA:12080]
Member: 3-oxoacyl-[acyl-carrier-protein] reductase (EC 1.1.1.100). Genes: fabG_1 (Lwor_0736, A0A0W1AJV0)
  a (3R)-hydroxyacyl-[ACP] + NADP(+) = a 3-oxoacyl-[ACP] + NADPH + H(+) [RHEA:17397]
Member: beta-ketoacyl-[acyl-carrier-protein] synthase I (EC 2.3.1.41); beta-ketoacyl-[acyl-carrier-protein] synthase II (EC 2.3.1.179). Genes: fabF_2 (Lwor_0734, A0A0W1AJD1)
  a fatty acyl-[ACP] + malonyl-[ACP] + H(+) = a 3-oxoacyl-[ACP] + holo-[ACP] + CO2 [RHEA:22836]
  (9Z)-hexadecenoyl-[ACP] + malonyl-[ACP] + H(+) = 3-oxo-(11Z)-octadecenoyl-[ACP] + holo-[ACP] + CO2 [RHEA:55040]
Other members. Genes: pksJ (Lwor_1963, A0A0W1A5U1), accB (Lwor_1048, A0A0W1AFL9), acpP_2 (Lwor_0735, A0A0W1AJJ3), Lwor_0392 (A0A0W1AJR3), Lwor_0289 (A0A0W1AL16)

Pathway: fatty acid biosynthesis (lipid metabolism) in Legionella worsleiensis.
